# Lj5g3v1999250 targets

Organism: Lotus japonicus
Source: PlantRegMap
Method: promoter scan with the factor's binding motif, no further support

Genes with the motif in their promoter (971):
Lj0g3v0000049 Lj0g3v0000059 Lj0g3v0002469 Lj0g3v0002949 Lj0g3v0003389 Lj0g3v0003439 Lj0g3v0003449 Lj0g3v0003509 Lj0g3v0003659 Lj0g3v0004449 Lj0g3v0004459 Lj0g3v0005719 Lj0g3v0005739 Lj0g3v0007659 Lj0g3v0008309 Lj0g3v0008819 Lj0g3v0010029 Lj0g3v0010039 Lj0g3v0012199 Lj0g3v0012539 Lj0g3v0012549 Lj0g3v0012719 Lj0g3v0013399 Lj0g3v0014289 Lj0g3v0015379
Lj0g3v0015429 Lj0g3v0015439 Lj0g3v0016109 Lj0g3v0016709 Lj0g3v0017429 Lj0g3v0017939 Lj0g3v0018129 Lj0g3v0018179 Lj0g3v0018919 Lj0g3v0019079 Lj0g3v0019249 Lj0g3v0019539 Lj0g3v0020169 Lj0g3v0020849 Lj0g3v0020909 Lj0g3v0021609 Lj0g3v0021859 Lj0g3v0022659 Lj0g3v0023849 Lj0g3v0024169 Lj0g3v0024419 Lj0g3v0032039 Lj0g3v0032049 Lj0g3v0032209 Lj0g3v0032479
Lj0g3v0033129 Lj0g3v0033789 Lj0g3v0034449 Lj0g3v0035599 Lj0g3v0035609 Lj0g3v0035619 Lj0g3v0036339 Lj0g3v0036609 Lj0g3v0036649 Lj0g3v0037209 Lj0g3v0038269 Lj0g3v0038359 Lj0g3v0039959 Lj0g3v0040109 Lj0g3v0040519 Lj0g3v0041059 Lj0g3v0044469 Lj0g3v0045329 Lj0g3v0045539 Lj0g3v0045559 Lj0g3v0045569 Lj0g3v0047419 Lj0g3v0048119 Lj0g3v0048609 Lj0g3v0049189
Lj0g3v0049199 Lj0g3v0049209 Lj0g3v0049339 Lj0g3v0054189 Lj0g3v0054699 Lj0g3v0055199 Lj0g3v0056309 Lj0g3v0056579 Lj0g3v0056709 Lj0g3v0056859 Lj0g3v0057719 Lj0g3v0058069 Lj0g3v0061459 Lj0g3v0062769 Lj0g3v0062809 Lj0g3v0064139 Lj0g3v0066089 Lj0g3v0067219 Lj0g3v0068209 Lj0g3v0068479 Lj0g3v0070379 Lj0g3v0070409 Lj0g3v0071019 Lj0g3v0071489 Lj0g3v0071499
Lj0g3v0071849 Lj0g3v0072569 Lj0g3v0073139 Lj0g3v0075219 Lj0g3v0075649 Lj0g3v0075979 Lj0g3v0076139 Lj0g3v0076149 Lj0g3v0076809 Lj0g3v0077039 Lj0g3v0077269 Lj0g3v0080049 Lj0g3v0081439 Lj0g3v0081449 Lj0g3v0082639 Lj0g3v0082869 Lj0g3v0083159 Lj0g3v0084319 Lj0g3v0084719 Lj0g3v0085869 Lj0g3v0086349 Lj0g3v0086379 Lj0g3v0086709 Lj0g3v0089189 Lj0g3v0090729
Lj0g3v0090979 Lj0g3v0091979 Lj0g3v0092249 Lj0g3v0093689 Lj0g3v0094339 Lj0g3v0095119 Lj0g3v0096179 Lj0g3v0098289 Lj0g3v0098459 Lj0g3v0100239 Lj0g3v0102779 Lj0g3v0103289 Lj0g3v0103469 Lj0g3v0104379 Lj0g3v0104429 Lj0g3v0105119 Lj0g3v0105129 Lj0g3v0105979 Lj0g3v0106259 Lj0g3v0106269 Lj0g3v0106329 Lj0g3v0106829 Lj0g3v0107059 Lj0g3v0108079 Lj0g3v0109129
Lj0g3v0109499 Lj0g3v0109869 Lj0g3v0110579 Lj0g3v0110959 Lj0g3v0112659 Lj0g3v0112999 Lj0g3v0113229 Lj0g3v0113559 Lj0g3v0115639 Lj0g3v0117159 Lj0g3v0121969 Lj0g3v0122629 Lj0g3v0125119 Lj0g3v0126269 Lj0g3v0126689 Lj0g3v0127229 Lj0g3v0130489 Lj0g3v0133929 Lj0g3v0134029 Lj0g3v0134509 Lj0g3v0134689 Lj0g3v0134949 Lj0g3v0135059 Lj0g3v0136709 Lj0g3v0137729
Lj0g3v0137739 Lj0g3v0138099 Lj0g3v0138509 Lj0g3v0138889 Lj0g3v0139599 Lj0g3v0140289 Lj0g3v0141669 Lj0g3v0142229 Lj0g3v0143379 Lj0g3v0145479 Lj0g3v0145529 Lj0g3v0147439 Lj0g3v0147849 Lj0g3v0148039 Lj0g3v0148799 Lj0g3v0149369 Lj0g3v0150109 Lj0g3v0150249 Lj0g3v0153279 Lj0g3v0153959 Lj0g3v0154169 Lj0g3v0154519 Lj0g3v0157969 Lj0g3v0159909 Lj0g3v0160819
Lj0g3v0161309 Lj0g3v0161319 Lj0g3v0162789 Lj0g3v0164189 Lj0g3v0164199 Lj0g3v0165249 Lj0g3v0165309 Lj0g3v0165329 Lj0g3v0165659 Lj0g3v0165769 Lj0g3v0166179 Lj0g3v0166859 Lj0g3v0166869 Lj0g3v0168729 Lj0g3v0169099 Lj0g3v0170959 Lj0g3v0172559 Lj0g3v0172739 Lj0g3v0173489 Lj0g3v0174469 Lj0g3v0175089 Lj0g3v0176909 Lj0g3v0177139 Lj0g3v0177149 Lj0g3v0177459
Lj0g3v0178079 Lj0g3v0178389 Lj0g3v0179689 Lj0g3v0179809 Lj0g3v0181569 Lj0g3v0181989 Lj0g3v0183779 Lj0g3v0184769 Lj0g3v0186249 Lj0g3v0187039 Lj0g3v0189109 Lj0g3v0189949 Lj0g3v0190369 Lj0g3v0192279 Lj0g3v0192559 Lj0g3v0192729 Lj0g3v0194669 Lj0g3v0195179 Lj0g3v0195939 Lj0g3v0196009 Lj0g3v0196839 Lj0g3v0198649 Lj0g3v0199729 Lj0g3v0202199 Lj0g3v0203429
Lj0g3v0204059 Lj0g3v0204069 Lj0g3v0204209 Lj0g3v0206909 Lj0g3v0209329 Lj0g3v0212799 Lj0g3v0213759 Lj0g3v0214279 Lj0g3v0214949 Lj0g3v0216329 Lj0g3v0220299 Lj0g3v0220319 Lj0g3v0221929 Lj0g3v0222419 Lj0g3v0222789 Lj0g3v0223209 Lj0g3v0223669 Lj0g3v0223819 Lj0g3v0224609 Lj0g3v0226379 Lj0g3v0230799 Lj0g3v0232279 Lj0g3v0234369 Lj0g3v0234379 Lj0g3v0235489
Lj0g3v0237509 Lj0g3v0237579 Lj0g3v0239199 Lj0g3v0239209 Lj0g3v0242669 Lj0g3v0243249 Lj0g3v0243979 Lj0g3v0244899 Lj0g3v0244909 Lj0g3v0247379 Lj0g3v0247479 Lj0g3v0247599 Lj0g3v0247869 Lj0g3v0247879 Lj0g3v0247949 Lj0g3v0248139 Lj0g3v0248629 Lj0g3v0248639 Lj0g3v0252079 Lj0g3v0252259 Lj0g3v0252579 Lj0g3v0252649 Lj0g3v0254539 Lj0g3v0254669 Lj0g3v0255429
Lj0g3v0255439 Lj0g3v0256309 Lj0g3v0256319 Lj0g3v0256929 Lj0g3v0257379 Lj0g3v0260479 Lj0g3v0260489 Lj0g3v0260509 Lj0g3v0262239 Lj0g3v0262769 Lj0g3v0262999 Lj0g3v0263449 Lj0g3v0263839 Lj0g3v0264479 Lj0g3v0267109 Lj0g3v0269379 Lj0g3v0271639 Lj0g3v0273549 Lj0g3v0273829 Lj0g3v0277159 Lj0g3v0279539 Lj0g3v0279549 Lj0g3v0280599 Lj0g3v0280609 Lj0g3v0280619
Lj0g3v0282409 Lj0g3v0286629 Lj0g3v0287149 Lj0g3v0287629 Lj0g3v0288229 Lj0g3v0288269 Lj0g3v0288379 Lj1g3v0095260 Lj1g3v0112800 Lj1g3v0112810 Lj1g3v0112830 Lj1g3v0114220 Lj1g3v0116690 Lj1g3v0117770 Lj1g3v0193150 Lj1g3v0193150.4 Lj1g3v0193150.5 Lj1g3v0244410 Lj1g3v0244420 Lj1g3v0268870 Lj1g3v0318620 Lj1g3v0318630 Lj1g3v0411510 Lj1g3v0415540 Lj1g3v0450150
Lj1g3v0450200 Lj1g3v0450210 Lj1g3v0514240 Lj1g3v0536730 Lj1g3v0559040 Lj1g3v0593740 Lj1g3v0705440 Lj1g3v0728010 Lj1g3v0785920 Lj1g3v0786020 Lj1g3v0898780 Lj1g3v0913230 Lj1g3v0948530 Lj1g3v0984230 Lj1g3v1008790 Lj1g3v1031180 Lj1g3v1077810 Lj1g3v1079510 Lj1g3v1079520 Lj1g3v1079530 Lj1g3v1089780 Lj1g3v1091420 Lj1g3v1092570 Lj1g3v1147300 Lj1g3v1180810
Lj1g3v1182250 Lj1g3v1207840 Lj1g3v1207850 Lj1g3v1222530 Lj1g3v1289040 Lj1g3v1486230 Lj1g3v1498440 Lj1g3v1526050 Lj1g3v1560150 Lj1g3v1560160 Lj1g3v1560170 Lj1g3v1561370 Lj1g3v1599140 Lj1g3v1638750 Lj1g3v1651350 Lj1g3v1665470 Lj1g3v1718990 Lj1g3v1720050 Lj1g3v1720060 Lj1g3v1785950 Lj1g3v1787760 Lj1g3v1788060 Lj1g3v1788410 Lj1g3v1788420 Lj1g3v1812240
Lj1g3v1842270 Lj1g3v1929140 Lj1g3v1932510 Lj1g3v2068800 Lj1g3v2095900 Lj1g3v2100390 Lj1g3v2112650 Lj1g3v2140850 Lj1g3v2140860 Lj1g3v2172860 Lj1g3v2173100 Lj1g3v2281710 Lj1g3v2294940 Lj1g3v2296490 Lj1g3v2315420 Lj1g3v2337910 Lj1g3v2371110 Lj1g3v2390160 Lj1g3v2404370 Lj1g3v2405420 Lj1g3v2405430 Lj1g3v2512640 Lj1g3v2534850 Lj1g3v2534880 Lj1g3v2534960
Lj1g3v2534990 Lj1g3v2582310 Lj1g3v2611470 Lj1g3v2611480 Lj1g3v2611610 Lj1g3v2625940 Lj1g3v2626150 Lj1g3v2627450 Lj1g3v2894980 Lj1g3v2926280 Lj1g3v2938590 Lj1g3v2942030 Lj1g3v2942040 Lj1g3v2979300 Lj1g3v2983460 Lj1g3v3116330 Lj1g3v3300010 Lj1g3v3300020 Lj1g3v3316260.2 Lj1g3v3329340 Lj1g3v3404300 Lj1g3v3438820 Lj1g3v3441200 Lj1g3v3441330 Lj1g3v3441340
Lj1g3v3560230 Lj1g3v3560240 Lj1g3v3608430 Lj1g3v3690400 Lj1g3v3704790 Lj1g3v3833820 Lj1g3v3834030 Lj1g3v3834190 Lj1g3v3847360 Lj1g3v3848510 Lj1g3v3858540 Lj1g3v3892270 Lj1g3v3904150 Lj1g3v3904650 Lj1g3v3918110 Lj1g3v3943540 Lj1g3v3944880 Lj1g3v3948210 Lj1g3v4047190 Lj1g3v4047250 Lj1g3v4047270 Lj1g3v4058660 Lj1g3v4081910 Lj1g3v4081950 Lj1g3v4093330
Lj1g3v4093340 Lj1g3v4093350 Lj1g3v4182260 Lj1g3v4226780 Lj1g3v4241080 Lj1g3v4241120 Lj1g3v4317590 Lj1g3v4449250 Lj1g3v4450460 Lj1g3v4485320 Lj1g3v4515810 Lj1g3v4515910 Lj1g3v4551210 Lj1g3v4564870 Lj1g3v4578420 Lj1g3v4578510 Lj1g3v4578660 Lj1g3v4578910 Lj1g3v4752730 Lj1g3v4752740 Lj1g3v4753210 Lj1g3v4764190 Lj1g3v4764330 Lj1g3v4764630 Lj1g3v4805300
Lj1g3v4807370 Lj1g3v4820040 Lj1g3v4830150 Lj1g3v4830160 Lj1g3v4830350 Lj1g3v4850520 Lj1g3v4875700 Lj1g3v4916350 Lj1g3v4920010 Lj1g3v4931350 Lj1g3v4955190 Lj1g3v4957650 Lj1g3v4998440 Lj1g3v5031290 Lj1g3v5033370 Lj1g3v5060400 Lj1g3v5060750 Lj2g3v0000170 Lj2g3v0025850 Lj2g3v0076280 Lj2g3v0136350 Lj2g3v0136390 Lj2g3v0146710 Lj2g3v0156860 Lj2g3v0167090
Lj2g3v0190540 Lj2g3v0190550 Lj2g3v0227030 Lj2g3v0248390 Lj2g3v0248500 Lj2g3v0252140 Lj2g3v0287020 Lj2g3v0346180 Lj2g3v0523310 Lj2g3v0533580 Lj2g3v0620940 Lj2g3v0620950 Lj2g3v0621030 Lj2g3v0621390 Lj2g3v0632810 Lj2g3v0636140 Lj2g3v0687990 Lj2g3v0741760 Lj2g3v0741770 Lj2g3v0765350 Lj2g3v0765360 Lj2g3v0776900 Lj2g3v0777020 Lj2g3v0777400 Lj2g3v0782640
Lj2g3v0824660 Lj2g3v0834830 Lj2g3v0908560 Lj2g3v0911630 Lj2g3v0911710 Lj2g3v0914880 Lj2g3v0914890 Lj2g3v0914920 Lj2g3v0917310 Lj2g3v0917330 Lj2g3v0945240 Lj2g3v1014140 Lj2g3v1014360 Lj2g3v1022520 Lj2g3v1022640 Lj2g3v1034680 Lj2g3v1080720 Lj2g3v1102970 Lj2g3v1130650 Lj2g3v1155430 Lj2g3v1155540 Lj2g3v1168740 Lj2g3v1168760 Lj2g3v1266110 Lj2g3v1277350
Lj2g3v1277710 Lj2g3v1279980 Lj2g3v1293180 Lj2g3v1349410 Lj2g3v1366030 Lj2g3v1378980 Lj2g3v1389370 Lj2g3v1392650 Lj2g3v1415070 Lj2g3v1415160 Lj2g3v1520910 Lj2g3v1532990 Lj2g3v1549500 Lj2g3v1549580 Lj2g3v1549730 Lj2g3v1550400 Lj2g3v1589600 Lj2g3v1644360 Lj2g3v1693170 Lj2g3v1728960 Lj2g3v1730210 Lj2g3v1744980 Lj2g3v1779750 Lj2g3v1828650 Lj2g3v1880870
Lj2g3v1925670 Lj2g3v1984150 Lj2g3v1984670 Lj2g3v1985040 Lj2g3v1985330 Lj2g3v1985380 Lj2g3v1986450 Lj2g3v1986460 Lj2g3v1988650 Lj2g3v1988660 Lj2g3v2029950 Lj2g3v2084410 Lj2g3v2087990 Lj2g3v2771160 Lj2g3v2843380 Lj2g3v2843400 Lj2g3v2843690 Lj2g3v2959640 Lj2g3v3021720 Lj2g3v3086510 Lj2g3v3109910 Lj2g3v3121060 Lj2g3v3125480 Lj2g3v3224440 Lj2g3v3318850
Lj2g3v3334930 Lj2g3v3338970 Lj2g3v3339140 Lj3g3v0030660 Lj3g3v0030670 Lj3g3v0075780 Lj3g3v0140690 Lj3g3v0140700 Lj3g3v0275700 Lj3g3v0290020 Lj3g3v0323330 Lj3g3v0339190 Lj3g3v0421660 Lj3g3v0428730 Lj3g3v0428990 Lj3g3v0429570 Lj3g3v0460940 Lj3g3v0460960 Lj3g3v0461030 Lj3g3v0461060 Lj3g3v0461760 Lj3g3v0478200 Lj3g3v0669080 Lj3g3v0708190 Lj3g3v0744740
Lj3g3v0755500 Lj3g3v0755750 Lj3g3v0807810 Lj3g3v0824970 Lj3g3v0893760 Lj3g3v0895900 Lj3g3v0895910 Lj3g3v0937990 Lj3g3v0948860 Lj3g3v0950700 Lj3g3v0950890 Lj3g3v0950990 Lj3g3v0965710 Lj3g3v0966160 Lj3g3v0966390 Lj3g3v0999850 Lj3g3v1010980 Lj3g3v1015410 Lj3g3v1015460 Lj3g3v1048910 Lj3g3v1075190 Lj3g3v1128940 Lj3g3v1129020 Lj3g3v1132350 Lj3g3v1132630
Lj3g3v1145890 Lj3g3v1261180 Lj3g3v1262270 Lj3g3v1272300 Lj3g3v1295830 Lj3g3v1310590 Lj3g3v1341630 Lj3g3v1404050 Lj3g3v1404130 Lj3g3v1404140 Lj3g3v1407440 Lj3g3v1487200 Lj3g3v1603830 Lj3g3v1662460 Lj3g3v1694660 Lj3g3v1716750 Lj3g3v1739240 Lj3g3v1774160 Lj3g3v1788940 Lj3g3v1789030 Lj3g3v1789040 Lj3g3v1800410 Lj3g3v1855730 Lj3g3v1876290 Lj3g3v1981160
Lj3g3v1993860 Lj3g3v2172660 Lj3g3v2172680 Lj3g3v2188160 Lj3g3v2236800 Lj3g3v2283450 Lj3g3v2316780 Lj3g3v2441850 Lj3g3v2481980 Lj3g3v2515210 Lj3g3v2519990 Lj3g3v2576380 Lj3g3v2576390 Lj3g3v2576560 Lj3g3v2576700 Lj3g3v2645600 Lj3g3v2661960 Lj3g3v2661980 Lj3g3v2667530 Lj3g3v2691710 Lj3g3v2693160 Lj3g3v2733960 Lj3g3v2742980 Lj3g3v2743000 Lj3g3v2743010
Lj3g3v2848890 Lj3g3v2909720 Lj3g3v2984990 Lj3g3v3006460 Lj3g3v3016590 Lj3g3v3033170 Lj3g3v3085780 Lj3g3v3188410 Lj3g3v3213270 Lj3g3v3236690 Lj3g3v3314940 Lj3g3v3363550 Lj3g3v3376520 Lj3g3v3386870 Lj3g3v3430210 Lj3g3v3475760 Lj3g3v3527450 Lj3g3v3527570 Lj3g3v3553960 Lj3g3v3553990 Lj3g3v3617740 Lj3g3v3668660 Lj3g3v3765490 Lj4g3v0037550 Lj4g3v0048630
Lj4g3v0148860 Lj4g3v0166330 Lj4g3v0177590 Lj4g3v0280820 Lj4g3v0310490 Lj4g3v0332630 Lj4g3v0336180 Lj4g3v0450250 Lj4g3v0451170 Lj4g3v0510130 Lj4g3v0510280 Lj4g3v0510310 Lj4g3v0524590 Lj4g3v0620440 Lj4g3v0620490 Lj4g3v0620500 Lj4g3v0669620 Lj4g3v0680920 Lj4g3v0684240 Lj4g3v0770890 Lj4g3v0843240 Lj4g3v0924520 Lj4g3v0949930 Lj4g3v0959990 Lj4g3v0975460
Lj4g3v1062270 Lj4g3v1062280 Lj4g3v1083800 Lj4g3v1086100 Lj4g3v1092840 Lj4g3v1153080 Lj4g3v1153130 Lj4g3v1212380 Lj4g3v1223710 Lj4g3v1286110 Lj4g3v1287410 Lj4g3v1329310 Lj4g3v1329960 Lj4g3v1330470 Lj4g3v1330790 Lj4g3v1331670 Lj4g3v1331680 Lj4g3v1331690 Lj4g3v1332990 Lj4g3v1334760 Lj4g3v1388300 Lj4g3v1389160 Lj4g3v1440810 Lj4g3v1645650 Lj4g3v1682000
Lj4g3v1736090 Lj4g3v1880340 Lj4g3v1881040 Lj4g3v1881410 Lj4g3v1894740 Lj4g3v1894850 Lj4g3v1936540 Lj4g3v1946670 Lj4g3v1987800 Lj4g3v2093830 Lj4g3v2120520 Lj4g3v2121740 Lj4g3v2172970 Lj4g3v2214800 Lj4g3v2215560 Lj4g3v2253650 Lj4g3v2374850 Lj4g3v2511700 Lj4g3v2551460 Lj4g3v2573930 Lj4g3v2578170 Lj4g3v2618610 Lj4g3v2631030 Lj4g3v2631040 Lj4g3v2644170
Lj4g3v2678620 Lj4g3v2800420 Lj4g3v2860590 Lj4g3v2951130 Lj4g3v3045110 Lj4g3v3060470 Lj4g3v3099540 Lj4g3v3114120 Lj5g3v0034250 Lj5g3v0083000 Lj5g3v0085080 Lj5g3v0090530 Lj5g3v0104710 Lj5g3v0108360 Lj5g3v0122180 Lj5g3v0175600 Lj5g3v0291760 Lj5g3v0291770 Lj5g3v0296180 Lj5g3v0296200 Lj5g3v0296220 Lj5g3v0308820 Lj5g3v0391400 Lj5g3v0391410 Lj5g3v0402680
Lj5g3v0402690 Lj5g3v0404870 Lj5g3v0469100 Lj5g3v0507990 Lj5g3v0526510 Lj5g3v0614740 Lj5g3v0615650 Lj5g3v0616420 Lj5g3v0626730 Lj5g3v0626970 Lj5g3v0630160 Lj5g3v0641510 Lj5g3v0659710 Lj5g3v0670030 Lj5g3v0735760 Lj5g3v0769460 Lj5g3v0817530 Lj5g3v0842390 Lj5g3v0842400 Lj5g3v0875990 Lj5g3v0876030 Lj5g3v0890620 Lj5g3v0931440 Lj5g3v0941710 Lj5g3v0962750
Lj5g3v0976200 Lj5g3v1001980 Lj5g3v1003570 Lj5g3v1014880 Lj5g3v1015130 Lj5g3v1015770 Lj5g3v1062560 Lj5g3v1117150 Lj5g3v1131810 Lj5g3v1174280 Lj5g3v1174290 Lj5g3v1174440 Lj5g3v1204380 Lj5g3v1206660 Lj5g3v1206670 Lj5g3v1329800 Lj5g3v1412690 Lj5g3v1415260 Lj5g3v1427660 Lj5g3v1452230 Lj5g3v1483540 Lj5g3v1533350 Lj5g3v1533430 Lj5g3v1536600 Lj5g3v1538700
Lj5g3v1774560 Lj5g3v1774890 Lj5g3v1774920 Lj5g3v1815180 Lj5g3v1815190 Lj5g3v1849430 Lj5g3v1849440 Lj5g3v1849450 Lj5g3v1956980 Lj5g3v1998910 Lj5g3v2027300 Lj5g3v2029630 Lj5g3v2045370 Lj5g3v2045380 Lj5g3v2045390 Lj5g3v2045930 Lj5g3v2057430 Lj5g3v2151490 Lj5g3v2302930 Lj6g3v0000200 Lj6g3v0030170 Lj6g3v0057790 Lj6g3v0085430 Lj6g3v0292000 Lj6g3v0463420
Lj6g3v0463430 Lj6g3v0466930 Lj6g3v0466940 Lj6g3v0483960 Lj6g3v0483970 Lj6g3v0521640 Lj6g3v0647510 Lj6g3v0657920 Lj6g3v0727790 Lj6g3v0778630 Lj6g3v0857760 Lj6g3v0927130 Lj6g3v0927510 Lj6g3v1065850 Lj6g3v1138500 Lj6g3v1177350 Lj6g3v1187460 Lj6g3v1187500 Lj6g3v1249640 Lj6g3v1329830 Lj6g3v1371790 Lj6g3v1372030 Lj6g3v1443330 Lj6g3v1444480 Lj6g3v1589760
Lj6g3v1691200 Lj6g3v1691320 Lj6g3v1752940 Lj6g3v1812060 Lj6g3v1879940 Lj6g3v1880140 Lj6g3v1919360 Lj6g3v1934020 Lj6g3v1946510 Lj6g3v1966760 Lj6g3v1984550 Lj6g3v2006620 Lj6g3v2193560 Lj6g3v2256790 Lj6g3v2274450 Lj6g3v2275060 Lj6g3v2275160 Ljchlorog3v0000130 Ljchlorog3v0000420 Ljchlorog3v0010710 Ljchlorog3v0010730
